# Protein homeostasis > ubiquitin-proteasome system > 26S proteasome > 20S core particle > beta-type components > component beta type-5

Organism: Utricularia gibba
Source: MapMan bin assignment (PLAZA 5.0)

Genes assigned to this bin (2):
- unitig_52.g17190
- unitig_62.g23655

Identifier: 19.2.5.1.2.5
Parent bin: Protein homeostasis > ubiquitin-proteasome system > 26S proteasome > 20S core particle > beta-type components
